Riboflavin biosynthesis in Faucicola atlantae

Class: Cofactor biosynthesis. Proteins placed by automatic annotation (unreviewed entries).

Sub-pathway: 2-hydroxy-3-oxobutyl phosphate from D-ribulose 5-phosphate
Step 1 of 1: 3,4-dihydroxy-2-butanone-4-phosphate synthase (EC 4.1.99.12). Genes: ribB (A9306_05860, A0A1B8QHU6)
  D-ribulose 5-phosphate = (2S)-2-hydroxy-3-oxobutyl phosphate + formate + H(+) [RHEA:18457]

Sub-pathway: 5-amino-6-(D-ribitylamino)uracil from GTP
Step 1 of 4: GTP cyclohydrolase II (EC 3.5.4.25). Genes: ribA (A9306_01760, A0A1B8QA24)
  GTP + 4 H2O = 2,5-diamino-6-hydroxy-4-(5-phosphoribosylamino)-pyrimidine + formate + 2 phosphate + 3 H(+) [RHEA:23704]
Step 2 of 4: diaminohydroxyphosphoribosylaminopyrimidine deaminase (EC 3.5.4.26); 5-amino-6-(5-phosphoribosylamino)uracil reductase (EC 1.1.1.193). Genes: A9306_02215 (A0A1B8Q9G7)
  2,5-diamino-6-hydroxy-4-(5-phosphoribosylamino)-pyrimidine + H2O + H(+) = 5-amino-6-(5-phospho-D-ribosylamino)uracil + NH4(+) [RHEA:21868]
  5-amino-6-(5-phospho-D-ribitylamino)uracil + NADP(+) = 5-amino-6-(5-phospho-D-ribosylamino)uracil + NADPH + H(+) [RHEA:17845]

Sub-pathway: riboflavin from 2-hydroxy-3-oxobutyl phosphate and 5-amino-6-(D-ribitylamino)uracil
Step 1 of 2: 6,7-dimethyl-8-ribityllumazine synthase (EC 2.5.1.78). Genes: ribH (A9306_07915, A0A1B8QEX3)
  (2S)-2-hydroxy-3-oxobutyl phosphate + 5-amino-6-(D-ribitylamino)uracil = 6,7-dimethyl-8-(1-D-ribityl)lumazine + phosphate + 2 H2O + H(+) [RHEA:26152]
